Organism: Schrenkiella parvula
Source: MapMan bin assignment (PLAZA 5.0)

Genes assigned to this bin (1):
- Sp3g09710

MapMan bin: Phytohormone action > salicylic acid > conjugation and degradation > SAM-dependent carboxyl methyltransferase
Identifier: 11.8.3.1
Parent bin: Phytohormone action > salicylic acid > conjugation and degradation
